Gut microbiome atlas model msp_0682: Aminoacyl-tRNA biosynthesis
Organism: uncultured Clostridiales bacterium RUG798 (metagenomic species pangenome msp_0682)
18 reactions.
The model file names no subsystems; reactions are grouped by the subsystem or pathway that their identifiers have in BiGG, VMH, KEGG or MetaCyc, so a group may be only a fragment of its pathway.

1. L-Tyrosine:tRNA(Tyr) ligase (AMP-forming) (rxn06280), EC 6.1.1.1
   ATP + H+ + L-Tyrosine + tRNA(Tyr) → PPi + AMP + L-Tyrosyl-tRNA(Tyr)  (cytosol)

2. L-Alanine:tRNA(Ala) ligase (AMP-forming) (rxn06300), EC 6.1.1.7
   ATP + L-Alanine + H+ + tRNA(Ala) → PPi + AMP + L-Alanyl-tRNA  (cytosol)

3. L-Arginine:tRNA(Arg) ligase (AMP-forming) (rxn06432), EC 6.1.1.19
   ATP + L-Arginine + H+ + tRNA(Arg) → PPi + AMP + L-Arginyl-tRNA  (cytosol)

4. L-Asparagine:tRNA(Asn) ligase (AMP-forming) (rxn06434), EC 6.1.1.22
   ATP + H+ + L-Asparagine + tRNA(Asn) → PPi + AMP + Asn-tRNA(Asn)  (cytosol)

5. L-Cysteine:tRNA(Cys) ligase (AMP-forming) (rxn06435), EC 6.1.1.16
   ATP + H+ + L-Cysteine + tRNA(Cys) → PPi + AMP + L-Cysteinyl-tRNA(Cys)  (cytosol)

6. L-Glutamine:tRNA(Gln) ligase (AMP-forming) (rxn06437), EC 6.1.1.18
   ATP + L-Glutamine + H+ + tRNA(Gln) → PPi + AMP + Gln-tRNA(Gln)  (cytosol)

7. Glycine:tRNA(Gly) ligase (AMP-forming) (rxn06438), EC 6.1.1.14
   ATP + Glycine + H+ + tRNA(Gly) → PPi + AMP + Glycyl-tRNA(Gly)  (cytosol)

8. L-Histidine:tRNA(His) ligase (AMP-forming) (rxn06439), EC 6.1.1.21
   ATP + H+ + L-Histidine + tRNA(His) → PPi + AMP + L-Histidyl-tRNA(His)  (cytosol)

9. L-Isoleucine:tRNA(Ile) ligase (AMP-forming) (rxn06440), EC 6.1.1.5
   ATP + H+ + L-Isoleucine + tRNA(Ile) → PPi + AMP + L-Isoleucyl-tRNA(Ile)  (cytosol)

10. L-Leucine:tRNA(Leu) ligase (AMP-forming) (rxn06441), EC 6.1.1.4
   ATP + H+ + L-Leucine + tRNA(Leu) → PPi + AMP + L-Leucyl-tRNA  (cytosol)

11. L-Methionine:tRNAMet ligase (AMP-forming) (rxn06443), EC 6.1.1.10
   ATP + L-Methionine + H+ + tRNA(Met) → PPi + AMP + L-Methionyl-tRNA  (cytosol)

12. L-Phenylalanine:tRNA(Ala) ligase (AMP-forming) (rxn06444), EC 6.1.1.20
   ATP + L-Phenylalanine + H+ + tRNA(Phe) → PPi + AMP + L-Phenylalanyl-tRNA(Phe)  (cytosol)

13. L-Proline:tRNA(Pro) ligase (AMP-forming) (rxn06445), EC 6.1.1.15
   ATP + H+ + L-Proline + tRNA(Pro) → PPi + AMP + L-Prolyl-tRNA(Pro)  (cytosol)

14. L-Serine:tRNA(Ser) ligase (AMP-forming) (rxn06446), EC 6.1.1.11
   ATP + L-Serine + tRNA(Ser) → PPi + AMP + L-Seryl-tRNA(Ser)  (cytosol)

15. L-Threonine:tRNA(Thr) ligase (AMP-forming) (rxn06447), EC 6.1.1.3
   ATP + L-Threonine + tRNA(Thr) → PPi + AMP + L-Threonyl-tRNA(Thr)  (cytosol)

16. L-Tryptophan -tRNA(Trp) ligase (AMP-forming) (rxn06448), EC 6.1.1.2
   ATP + L-Tryptophan + H+ + tRNA(Trp) → PPi + AMP + L-Tryptophanyl-tRNA(Trp)  (cytosol)

17. L-Valine:tRNAVal ligase (AMP-forming) (rxn06449), EC 6.1.1.9
   ATP + H+ + L-Valine + tRNA(Val) → PPi + AMP + L-Valyl-tRNA(Val)  (cytosol)

18. L-Aspartate:tRNA(Asp) ligase (AMP-forming) (rxn06936), EC 6.1.1.12, 6.1.1.23
   ATP + L-Aspartate + H+ + tRNA(Asp) → PPi + AMP + L-Aspartyl-tRNA(Asp)  (cytosol)